Siroheme biosynthesis in Streptomyces seoulensis

Class: Porphyrin-containing compound metabolism. Proteins placed by automatic annotation (unreviewed entries).

Sub-pathway: sirohydrochlorin from precorrin-2
Step 1 of 1: precorrin-2 dehydrogenase (EC 1.3.1.76). Genes: cobA (D0Z67_04660, A0A4P6TT00)
  precorrin-2 + NAD(+) = sirohydrochlorin + NADH + 2 H(+) [RHEA:15613]
